L-serine biosynthesis in Devosia ginsengisoli

Class: Amino-acid biosynthesis. Proteins placed by automatic annotation (unreviewed entries).

Sub-pathway: L-serine from 3-phospho-D-glycerate
Step 1 of 3: phosphoglycerate dehydrogenase (EC 1.1.1.95). Genes: FPZ08_11590 (A0A5B8LU96)
  (2R)-3-phosphoglycerate + NAD(+) = 3-phosphooxypyruvate + NADH + H(+) [RHEA:12641]
Step 2 of 3: phosphoserine transaminase (EC 2.6.1.52). Genes: FPZ08_11595 (A0A5B8LTF5)
  O-phospho-L-serine + 2-oxoglutarate = 3-phosphooxypyruvate + L-glutamate [RHEA:14329]
  4-(phosphooxy)-L-threonine + 2-oxoglutarate = (R)-3-hydroxy-2-oxo-4-phosphooxybutanoate + L-glutamate [RHEA:16573]
Step 3 of 3: phosphoserine phosphatase (EC 3.1.3.3). Genes: serB (FPZ08_08925, A0A5B8LSX3)
  O-phospho-L-serine + H2O = L-serine + phosphate [RHEA:21208]
  O-phospho-D-serine + H2O = D-serine + phosphate [RHEA:24873]
